A KEGG organism pathway
Organism: Nitrosospira sp. NRS527 (Prokaryotes > Bacteria > Betaproteobacteria > Nitrosospira)
Genes are placed on KEGG's reference pathway by orthology. The organism may not use every step.

[Reactions]
  Cyclohexane-1-carboxylate => trans-4-Hydroxycyclohexanecarboxylate. Cyclohexane-1-carboxylate + 2 Reduced ferredoxin + Oxygen + 2 H+ <=> trans-4-Hydroxycyclohexanecarboxylate + 2 Oxidized ferredoxin + H2O (R13327, EC 1.14.15.40). Catalysed by 3-phenylpropionate/trans-cinnamate dioxygenase ferredoxin reductase component: NNRS527_00302.
  2-Hydroxymuconate <=> gamma-Oxalocrotonate (R03966, EC 5.3.2.6). Catalysed by 4-oxalocrotonate tautomerase: NNRS527_01519.
  3-Oxoadipyl-CoA => Succinyl-CoA + Acetyl-CoA. Succinyl-CoA + Acetyl-CoA <=> CoA + 3-Oxoadipyl-CoA (R00829, EC 2.3.1.16). Catalysed by acetyl-CoA acyltransferase: NNRS527_00045.
  3,4-Dihydroxybenzoate => 3-Carboxy-cis,cis-muconate. 3,4-Dihydroxybenzoate + Oxygen <=> 3-Carboxy-cis,cis-muconate (R01631, EC 1.13.11.3). Catalysed by protocatechuate 3,4-dioxygenase, beta subunit: NNRS527_01921.
  3-Hydroxypimeloyl-CoA => 3-Oxopimeloyl-CoA. 3-Hydroxypimeloyl-CoA + NAD+ <=> 3-Oxopimeloyl-CoA + NADH + H+ (R05305, EC 1.1.1.35). Catalysed by 3-hydroxyacyl-CoA dehydrogenase: NNRS527_00046.
  3-Oxopimeloyl-CoA => Glutaryl-CoA. 3-Oxopimeloyl-CoA + CoA <=> Glutaryl-CoA + Acetyl-CoA (R05586, EC 2.3.1.16). Catalysed by acetyl-CoA acyltransferase: NNRS527_00045.
  Acetoacetyl-CoA => Acetyl-CoA. 2 Acetyl-CoA <=> CoA + Acetoacetyl-CoA (R00238, EC 2.3.1.16). Catalysed by acetyl-CoA acyltransferase: NNRS527_00045.

This pathway is Benzoate degradation - Nitrosospira sp. NRS527.
KEGG pathway niz00362
Class: Metabolism > Xenobiotics biodegradation and metabolism
